MapMan bin: Protein homeostasis > ubiquitin-proteasome system > ubiquitin-fold protein deconjugation > RUB deconjugation > COP9 signalosome complex
Species: Cardamine hirsuta
Database: MapMan bin assignment (PLAZA 5.0)
Identifier: 19.2.3.3.1
Parent bin: Protein homeostasis > ubiquitin-proteasome system > ubiquitin-fold protein deconjugation > RUB deconjugation
Child terms with annotated genes: Protein homeostasis > ubiquitin-proteasome system > ubiquitin-fold protein deconjugation > RUB deconjugation > COP9 signalosome complex > component CSN1 (2); Protein homeostasis > ubiquitin-proteasome system > ubiquitin-fold protein deconjugation > RUB deconjugation > COP9 signalosome complex > component CSN2 (2); Protein homeostasis > ubiquitin-proteasome system > ubiquitin-fold protein deconjugation > RUB deconjugation > COP9 signalosome complex > component CSN3 (1); Protein homeostasis > ubiquitin-proteasome system > ubiquitin-fold protein deconjugation > RUB deconjugation > COP9 signalosome complex > component CSN4 (1); Protein homeostasis > ubiquitin-proteasome system > ubiquitin-fold protein deconjugation > RUB deconjugation > COP9 signalosome complex > component CSN5 (2); Protein homeostasis > ubiquitin-proteasome system > ubiquitin-fold protein deconjugation > RUB deconjugation > COP9 signalosome complex > component CSN6 (2); Protein homeostasis > ubiquitin-proteasome system > ubiquitin-fold protein deconjugation > RUB deconjugation > COP9 signalosome complex > component CSN7 (2); Protein homeostasis > ubiquitin-proteasome system > ubiquitin-fold protein deconjugation > RUB deconjugation > COP9 signalosome complex > component CSN8 (1)

Protein homeostasis > ubiquitin-proteasome system > ubiquitin-fold protein deconjugation > RUB deconjugation > COP9 signalosome complex > component CSN1 (2):
CARHR171420 CARHR257760

Protein homeostasis > ubiquitin-proteasome system > ubiquitin-fold protein deconjugation > RUB deconjugation > COP9 signalosome complex > component CSN2 (2):
- CARHR063930
- CARHR119240

Protein homeostasis > ubiquitin-proteasome system > ubiquitin-fold protein deconjugation > RUB deconjugation > COP9 signalosome complex > component CSN3 (1):
- CARHR199090

Protein homeostasis > ubiquitin-proteasome system > ubiquitin-fold protein deconjugation > RUB deconjugation > COP9 signalosome complex > component CSN4 (1):
CARHR181050

Protein homeostasis > ubiquitin-proteasome system > ubiquitin-fold protein deconjugation > RUB deconjugation > COP9 signalosome complex > component CSN5 (2):
CARHR064530, CARHR023300

Protein homeostasis > ubiquitin-proteasome system > ubiquitin-fold protein deconjugation > RUB deconjugation > COP9 signalosome complex > component CSN6 (2):
CARHR233990, CARHR269680

Protein homeostasis > ubiquitin-proteasome system > ubiquitin-fold protein deconjugation > RUB deconjugation > COP9 signalosome complex > component CSN7 (2):
CARHR248010, CARHR000240

Protein homeostasis > ubiquitin-proteasome system > ubiquitin-fold protein deconjugation > RUB deconjugation > COP9 signalosome complex > component CSN8 (1):
- CARHR220130
